One subsystem of AGORA2 Lactobacillus vaccinostercus DSM 20634, a genome-scale metabolic model of Lactobacillus vaccinostercus DSM 20634, version 2.01: 3 reactions and 2 genes.
Reactions are grouped by the subsystem they have in other AGORA2 strains.

1. ATP:(R)-Glycerate 3-Phosphotransferase Ec:2.7.1.31
   ATP + D-glycerate -> 3-Phospho-D-glycerate + ADP + H+  (cytoplasm)
   Genes: FC26_RS06920
   MetaNetX MNXR2756

2. Isocitrate:NADP+ Oxidoreductase (Decarboxylating) Ec:1.1.1.42
   Isocitrate + NADP+ <-> oxalatosuccinate(3-) + H+ + NADPH  (cytoplasm)
   Genes: FC26_RS11270
   KEGG R01899; MetaNetX MNXR105340

3. Oxalosuccinate:NADP+ Oxidoreductase (Decarboxylating) Ec:1.1.1.42
   oxalatosuccinate(3-) + H+ -> 2-Oxoglutarate + CO2  (cytoplasm)
   Genes: FC26_RS11270
   KEGG R00268; MetaNetX MNXR105305

Genes: FC26_RS11270, FC26_RS06920

Subsystem: Unassigned